Pentose phosphate pathway in Desulfovibrio zosterae DSM 11974
Subsystem of EMBL GEMs Desulfovibrio zosterae DSM 11974, a genome-scale metabolic model of Desulfovibrio zosterae DSM 11974. It holds 7 reactions and 7 genes.
The model file names no subsystems; reactions are grouped by the subsystem or pathway that their identifiers have in BiGG, VMH, KEGG or MetaCyc, so a group may be only a fragment of its pathway.

1. Sedoheptulose 1,7-bisphosphate D-glyceraldehyde-3-phosphate-lyase, EC 4.1.2.13
   Sedoheptulose 1,7-bisphosphate <-> Dihydroxyacetone phosphate + D-Erythrose 4-phosphate  (cytosol)

2. Transaldolase, EC 2.2.1.2
   Glyceraldehyde 3-phosphate + Sedoheptulose 7-phosphate <-> D-Erythrose 4-phosphate + D-Fructose 6-phosphate  (cytosol)
   Genes: WP_027721298.1

3. Transketolase, EC 2.2.1.1
   D-Erythrose 4-phosphate + D-Xylulose 5-phosphate <-> D-Fructose 6-phosphate + Glyceraldehyde 3-phosphate  (cytosol)
   Genes: WP_027720735.1 or (WP_027723099.1 and WP_027723100.1)

4. Transketolase, EC 2.2.1.1
   Alpha-D-Ribose 5-phosphate + D-Xylulose 5-phosphate <-> Glyceraldehyde 3-phosphate + Sedoheptulose 7-phosphate  (cytosol)
   Genes: WP_027720735.1 or (WP_027723099.1 and WP_027723100.1)

5. Ribose-5-phosphate isomerase, EC 5.3.1.6
   Alpha-D-Ribose 5-phosphate <-> D-Ribulose 5-phosphate  (cytosol)
   Genes: WP_027720736.1

6. Ribulose 5-phosphate 3-epimerase, EC 5.1.3.1
   D-Ribulose 5-phosphate <-> D-Xylulose 5-phosphate  (cytosol)
   Genes: WP_027721407.1

7. Sedoheptulose-bisphosphatase, EC 3.1.3.37
   H2O + Sedoheptulose 1,7-bisphosphate -> Phosphate + Sedoheptulose 7-phosphate  (cytosol)
   Genes: WP_027722746.1